Organism: Austrofundulus limnaeus. Proteins placed by automatic annotation (unreviewed entries).

Member: phosphatidylinositol-4,5-bisphosphate 3-kinase (EC 2.7.1.153); phosphatidylinositol 3-kinase (EC 2.7.1.137). Genes: pik3cd (A0A2I4BU19)
  a 1,2-diacyl-sn-glycero-3-phospho-(1D-myo-inositol-4,5-bisphosphate) + ATP = a 1,2-diacyl-sn-glycero-3-phospho-(1D-myo-inositol-3,4,5-trisphosphate) + ADP + H(+) [RHEA:21292]
  a 1,2-diacyl-sn-glycero-3-phospho-(1D-myo-inositol) + ATP = a 1,2-diacyl-sn-glycero-3-phospho-(1D-myo-inositol-3-phosphate) + ADP + H(+) [RHEA:12709]
Member: phosphatidylinositol-4,5-bisphosphate 3-kinase (EC 2.7.1.153); non-specific serine/threonine protein kinase (EC 2.7.11.1); phosphatidylinositol 3-kinase (EC 2.7.1.137); phosphatidylinositol-4-phosphate 3-kinase (EC 2.7.1.154). Genes: pik3cg (A0A2I4C1N4)
  a 1,2-diacyl-sn-glycero-3-phospho-(1D-myo-inositol-4,5-bisphosphate) + ATP = a 1,2-diacyl-sn-glycero-3-phospho-(1D-myo-inositol-3,4,5-trisphosphate) + ADP + H(+) [RHEA:21292]
  L-seryl-[protein] + ATP = O-phospho-L-seryl-[protein] + ADP + H(+) [RHEA:17989]
  a 1,2-diacyl-sn-glycero-3-phospho-(1D-myo-inositol) + ATP = a 1,2-diacyl-sn-glycero-3-phospho-(1D-myo-inositol-3-phosphate) + ADP + H(+) [RHEA:12709]
  a 1,2-diacyl-sn-glycero-3-phospho-(1D-myo-inositol 4-phosphate) + ATP = a 1,2-diacyl-sn-glycero-3-phospho-(1D-myo-inositol-3,4-bisphosphate) + ADP + H(+) [RHEA:18373]
Member: phosphatidylinositol-4,5-bisphosphate 3-kinase (EC 2.7.1.153); non-specific serine/threonine protein kinase (EC 2.7.11.1); phosphatidylinositol 3-kinase (EC 2.7.1.137). Genes: LOC106529535 (A0A2I4CKD2), zgc:158659 (A0A2I4CTJ0)
  a 1,2-diacyl-sn-glycero-3-phospho-(1D-myo-inositol-4,5-bisphosphate) + ATP = a 1,2-diacyl-sn-glycero-3-phospho-(1D-myo-inositol-3,4,5-trisphosphate) + ADP + H(+) [RHEA:21292]
  L-seryl-[protein] + ATP = O-phospho-L-seryl-[protein] + ADP + H(+) [RHEA:17989]
  a 1,2-diacyl-sn-glycero-3-phospho-(1D-myo-inositol) + ATP = a 1,2-diacyl-sn-glycero-3-phospho-(1D-myo-inositol-3-phosphate) + ADP + H(+) [RHEA:12709]
  1-octadecanoyl-2-(5Z,8Z,11Z,14Z)-eicosatetraenoyl-sn-glycero-3-phospho-1D-myo-inositol 4,5-bisphosphate + ATP = 1-octadecanoyl-2-(5Z,8Z,11Z,14Z-eicosatetraenoyl)-sn-glycero-3-phospho-(1D-myo-inositol 3,4,5-triphosphate) + ADP + H(+) [RHEA:43396]
  1,2-dioctanoyl-sn-glycero-3-phospho-(1D-myo-inositol-4,5-bisphosphate) + ATP = 1,2-dioctanoyl-sn-glycero-3-phospho-(1D-myo-inositol-3,4,5-trisphosphate) + ADP + H(+) [RHEA:55632]
Member: phosphatidylinositol-4,5-bisphosphate 3-kinase (EC 2.7.1.153); non-specific serine/threonine protein kinase (EC 2.7.11.1). Genes: pik3cb (A0A2I4BRT7)
  a 1,2-diacyl-sn-glycero-3-phospho-(1D-myo-inositol-4,5-bisphosphate) + ATP = a 1,2-diacyl-sn-glycero-3-phospho-(1D-myo-inositol-3,4,5-trisphosphate) + ADP + H(+) [RHEA:21292]
  L-seryl-[protein] + ATP = O-phospho-L-seryl-[protein] + ADP + H(+) [RHEA:17989]
  1-octadecanoyl-2-(5Z,8Z,11Z,14Z)-eicosatetraenoyl-sn-glycero-3-phospho-1D-myo-inositol 4,5-bisphosphate + ATP = 1-octadecanoyl-2-(5Z,8Z,11Z,14Z-eicosatetraenoyl)-sn-glycero-3-phospho-(1D-myo-inositol 3,4,5-triphosphate) + ADP + H(+) [RHEA:43396]
Member: phosphatidylinositol-4,5-bisphosphate 3-kinase (EC 2.7.1.153); non-specific serine/threonine protein kinase (EC 2.7.11.1); phosphatidylinositol 3-kinase (EC 2.7.1.137). Genes: LOC106530180 (A0A2I4CMJ0)
  a 1,2-diacyl-sn-glycero-3-phospho-(1D-myo-inositol-4,5-bisphosphate) + ATP = a 1,2-diacyl-sn-glycero-3-phospho-(1D-myo-inositol-3,4,5-trisphosphate) + ADP + H(+) [RHEA:21292]
  L-seryl-[protein] + ATP = O-phospho-L-seryl-[protein] + ADP + H(+) [RHEA:17989]
  1-octadecanoyl-2-(5Z,8Z,11Z,14Z)-eicosatetraenoyl-sn-glycero-3-phospho-1D-myo-inositol 4,5-bisphosphate + ATP = 1-octadecanoyl-2-(5Z,8Z,11Z,14Z-eicosatetraenoyl)-sn-glycero-3-phospho-(1D-myo-inositol 3,4,5-triphosphate) + ADP + H(+) [RHEA:43396]
  a 1,2-diacyl-sn-glycero-3-phospho-(1D-myo-inositol) + ATP = a 1,2-diacyl-sn-glycero-3-phospho-(1D-myo-inositol-3-phosphate) + ADP + H(+) [RHEA:12709]
  1,2-dioctanoyl-sn-glycero-3-phospho-(1D-myo-inositol-4,5-bisphosphate) + ATP = 1,2-dioctanoyl-sn-glycero-3-phospho-(1D-myo-inositol-3,4,5-trisphosphate) + ADP + H(+) [RHEA:55632]

Pathway: phosphatidylinositol phosphate biosynthesis (phospholipid metabolism) in Austrofundulus limnaeus.
